Lysine degradation - Bacillus pseudomycoides 219298
KEGG pathway bmyc00310
Organism: Bacillus pseudomycoides 219298 (Prokaryotes > Bacteria > Bacilli > Bacillus)
Derived from the reference map by orthology, which does not show that the pathway is active here.
Class: Metabolism > Amino acid metabolism

[Lysine degradation, bacteria, L-lysine => succinate (module M00956, partly present)]
Step 1: L-Lysine => Cadaverine. Reaction R00462. No gene is listed for this step.
Step 2: Cadaverine => 5-Aminopentanal. Cadaverine + 2-Oxoglutarate <=> 5-Aminopentanal + L-Glutamate (R12214, EC 2.6.1.82). Catalysed by putrescine aminotransferase: DJ92_4003.
Step 3: 5-Aminopentanal => 5-Aminopentanoate. Reaction R12215. No gene is listed for this step.
Step 4: 5-Aminopentanoate <=> 5-Oxopentanoate. 5-Aminopentanoate + 2-Oxoglutarate <=> 5-Oxopentanoate + L-Glutamate (R02274, EC 2.6.1.48). Catalysed by 4-aminobutyrate aminotransferase / (S)-3-amino-2-methylpropionate transaminase / 5-aminovalerate transaminase: gabT (DJ92_2950), gabT (DJ92_3465).
Step 5: 5-Oxopentanoate <=> Glutarate. 5-Oxopentanoate + NAD+ + H2O <=> Glutarate + NADH + H+ (R02401, EC 1.2.1.20). Catalysed by succinate-semialdehyde dehydrogenase / glutarate-semialdehyde dehydrogenase: DJ92_2953.
Step 6: Glutarate + 2-Oxoglutarate => (S)-2-Hydroxyglutarate + Succinate. Glutarate + 2-Oxoglutarate + Oxygen <=> (S)-2-Hydroxyglutarate + Succinate + CO2 (R12216, EC 1.14.11.64). Catalysed by glutarate dioxygenase: csiD (DJ92_3470).
Step 7: (S)-2-Hydroxyglutarate => 2-Oxoglutarate. (S)-2-Hydroxyglutarate + Quinone <=> 2-Oxoglutarate + Hydroquinone (R12217, EC 1.1.5.13). Catalysed by (S)-2-hydroxyglutarate dehydrogenase: DJ92_3471.

[Further reactions]
Acetoacetyl-CoA => Acetyl-CoA. 2 Acetyl-CoA <=> CoA + Acetoacetyl-CoA (R00238, EC 2.3.1.9). Catalysed by acetyl-CoA C-acetyltransferase: thlA (DJ92_1119), DJ92_2438.
L-Lysine <=> D-Lysine (R00460, EC 5.1.1.10). Catalysed by amino-acid racemase: DJ92_1847, DJ92_4786.
[Dihydrolipoyllysine-residue succinyltransferase] S-glutaryldihydrolipoyllysine => Glutaryl-CoA. Glutaryl-CoA + Enzyme N6-(dihydrolipoyl)lysine <=> CoA + [Dihydrolipoyllysine-residue succinyltransferase] S-glutaryldihydrolipoyllysine (R02571, EC 2.3.1.61). Catalysed by 2-oxoglutarate dehydrogenase E2 component (dihydrolipoamide succinyltransferase): sucB (DJ92_3885).
Enzyme N6-(dihydrolipoyl)lysine => Enzyme N6-(lipoyl)lysine. Enzyme N6-(dihydrolipoyl)lysine + NAD+ <=> Enzyme N6-(lipoyl)lysine + NADH + H+ (R07618, EC 1.8.1.4). Catalysed by dihydrolipoyl dehydrogenase: lpdA (DJ92_1064), lpdA (DJ92_1262).
L-Lysine <=> (3S)-3,6-Diaminohexanoate (R00461, EC 5.4.3.2). Catalysed by lysine 2,3-aminomutase: ablA (DJ92_4852).
Acetoacetate + Butanoyl-CoA => Acetoacetyl-CoA. Butanoyl-CoA + Acetoacetate <=> Butanoic acid + Acetoacetyl-CoA (R01365, EC 2.8.3.9). Catalysed by acetate CoA/acetoacetate CoA-transferase alpha subunit: DJ92_4847; acetate CoA/acetoacetate CoA-transferase beta subunit: DJ92_4848.
D-Lysine <=> 6-Amino-2-oxohexanoate. D-Lysine + 2-Oxo acid <=> 6-Amino-2-oxohexanoate + D-Amino acid (R02851, EC 2.6.1.21). Catalysed by D-alanine transaminase: dat (DJ92_2284), dat (DJ92_4815).
4-Trimethylammoniobutanal => 4-Trimethylammoniobutanoate. 4-Trimethylammoniobutanal + NAD+ + H2O <=> 4-Trimethylammoniobutanoate + NADH + H+ (R03283, EC 1.2.1.3). Catalysed by aldehyde dehydrogenase (NAD+): DJ92_3932, DJ92_5010, DJ92_5297, DJ92_537.
